DNA damage response > DNA repair polymerase activities
Cucumis sativus L., MapMan bin assignment (PLAZA 5.0)

Identifier: 14.2
Parent bin: DNA damage response
Child terms with annotated genes: DNA damage response > DNA repair polymerase activities > DNA polymerase eta (POLH) (1); DNA damage response > DNA repair polymerase activities > DNA polymerase theta (TEB) (1); DNA damage response > DNA repair polymerase activities > DNA polymerase kappa (POLK) (1); DNA damage response > DNA repair polymerase activities > DNA polymerase lambda (POLL) (1); DNA damage response > DNA repair polymerase activities > DNA polymerase (REV1) (1); DNA damage response > DNA repair polymerase activities > DNA polymerase zeta heterodimer (2)

DNA damage response > DNA repair polymerase activities > DNA polymerase eta (POLH) (1):
- CsaV3_6G052970

DNA damage response > DNA repair polymerase activities > DNA polymerase theta (TEB) (1):
- CsaV3_2G031090

DNA damage response > DNA repair polymerase activities > DNA polymerase kappa (POLK) (1):
CsaV3_7G007810

DNA damage response > DNA repair polymerase activities > DNA polymerase lambda (POLL) (1):
- CsaV3_5G031880

DNA damage response > DNA repair polymerase activities > DNA polymerase (REV1) (1):
- CsaV3_7G008100

DNA damage response > DNA repair polymerase activities > DNA polymerase zeta heterodimer (2):
- CsaV3_2G006490
- CsaV3_6G013760
